EMBL GEMs Collimonas pratensis Ter91: Exchange and demand reactions
Organism: Collimonas pratensis Ter91
243 reactions.

Boundary reactions, extracellular space, both ways: D-Glucose; H2O; 2',3'-Cyclic AMP; 2',3'-Cyclic CMP; 2',3'-Cyclic GMP; 2',3'-Cyclic UMP; H+; 2-Phosphoglycolate; D-Glycerate 2-phosphate; 3,4-Dihydroxybenzoate; L-Leucine; 3'-AMP; 3'-cmp; 3'-GMP; 3-Hydroxypropanoate; 3-Methylbutanoic acid; 3-Oxoadipate; L-alanine-D-glutamate-meso-2,6-diaminoheptanedioate; 3-Phospho-D-glycerate; 3'-UMP; 4-Hydroxybenzoate; 4-Hydroxyphenylacetaldehyde; L-Alanine; Chloride; L-alanine-D-glutamate-meso-2,6-diaminoheptanedioate-D-alanine; L-Arabinose; 4-Aminobutanoate; Acetaldehyde; N-Acetyl-D-galactosamine 1-phosphate; Acetate; Choline; Phosphate; O-Acetyl-L-serine; Ammonium; Adenine; Agmatine; 2-Oxoglutarate; L-Malate; D-Alanyl-D-alanine; L-Asparagine; L-Cysteine; D-Alanine; L-Glutamine; Glycine; L-Serine; L-Threonine; L-Arginine; Allantoin; AMP; Cys-Gly; Maltose; N-Acetyl-D-glucosamine(anhydrous)N-Acetylmuramic acid; D Arabinose; Fe3+; L-Lysine; Ornithine; L-Aspartate; L-Phenylalanine; Arsenite; Arsenate; Potassium; L-Proline; Cellobiose; Methanol; Butanesulfonate; Butyrate (n-C4:0); Benzoate; Calcium; 1,5-Diaminopentane; Catechol; Cellulose (n=4 repeating units); Choline sulfate; N,N'-diacetylchitobiose; Citrate; Magnesium; Mn2+; Co2+; Zinc; Succinate; Formate; Cold adapted KDO(2)-lipid (A); Oxalate; CMP; CO2; Core oligosaccharide lipid A; L-Carnitine; Cu2+; Cu+; Hydrogen cyanide; Cyanate; O2; L-Glutamate; Cytidine; Diacetyl; Deoxyadenosine; DAMP; Decanoate (n-C10:0); DCMP; Deoxycytidine; DGMP; Deoxyguanosine; D-Lactate; Dimethyl sulfide; Dimethyl sulfoxide; DTMP; 1-deoxy-D-xylulose; Celluose (n=500 repeating units, beta-1,4 glc); Phosphoethanolamine KDO(2)-lipid (A); D-Galacturonate; Hexadecanoate (n-C16:0); Ethanolamine; Ethanesulfonate; Ethanol; H2; Formaldehyde; Fe2+; Enterochelin; D-Fructose; Fumarate; Sn-Glycero-3-phosphocholine; Sn-Glycero-3-phosphoethanolamine; Glycerophosphoglycerol; Sn-Glycero-3-phospho-1-inositol; Glycerophosphoserine; D-Galactose; Beta D-Galactose; L-Galactonate; D-Galactonate; D Galactarate; D-Galactarate; Reduced glutathione; D-Gluconate; D Gluconate; D-Glucarate; D-Glucuronate; Beta-1,3/1,4-glucan (Barley, n=1500, Glc beta1->3,4 Glc); Beta-1,3/1,4-glucan (Barley, n=6, Glc beta1->3,4 Glc); Beta-1,3/1,4-glucan (Barley, n=4, Glc beta1->3,4 Glc); Glycerol 3-phosphate; D-Glyceraldehyde; Glycine betaine; Glycerol 2-phosphate; (R)-Glycerate; Glycolate; Glycerol; 4-Amino-4-deoxy-L-arabinose modified core oligosaccharide lipid A (G. metallireducens, variant 1); GMP; Guanosine; Oxidized glutathione; Hydrogen peroxide.

Boundary reactions, extracellular space, both ways: Guanine; Hydrogen sulfide; Hexanesulfonate; L-Histidine; L-Homoserine; 4-Hydroxyphenylacetate; Hypoxanthine; Hexanoate (n-C6:0); Taurine; Isobutyrate; Isocitrate; L-Isoleucine; IMP; Indole; Myo-Inositol; Isethionic acid; KDO(2)-lipid IV(A); Lactose; KDO(2)-lipid (A); Hepta-acylated core oligosaccharide lipid A (E. coli); Hepta-acylated KDO(2)-lipid (A); L-Lactate; D-Malate; Maltoheptaose; 2(alpha-D-Mannosyl)-D-glycerate; Melibiose; L-Methionine; Molybdate; Methanesulfonate; Nitrous oxide; Nicotinate; NMN; Nitrite; UMP; Nitrate; Nitric oxide; Oxaloacetate; Undecaprenyl diphosphate galactose-rhamnose-mannose-abequose-acetyl; Octanoate (n-C8:0); L Ornithine; Orotate; Phenylacetaldehyde; Phenylacetic acid; Phthiocerol dimycocerosate A (Mtb); Phenol palmitic acid; Propanal; Propionate (n-C3:0); Phenol phthiocerol dimycocerosate (Mtb); Phosphonate; L-Prolinylglycine; Putrescine; Pyridoxine; Pyruvate; Quinate; Sulfate; Urate; L-Tyrosine; L-Valine; Raffinose; Ribitol; Spermidine; Thiocyanate; Urea; D-Ribose; D-Sorbitol; Shikimate; Sulfite; Sulfur; Sucrose; Sulfoacetate; D-tartrate; L-tartrate; Tetrathionate; Thymidine; Trimethylamine; Trimethylamine N-oxide; Toluene; Trehalose; Thiosulfate; Tyramine; UDP-N-acetyl-D-galactosamine; Xanthine; Xanthosine 5'-phosphate; Xanthosine; D-Xylose.

Boundary reactions, cytosol, leaves the system: 2-Octaprenyl-6-hydroxyphenol; P-Cresol; 4-Hydroxy-benzyl alcohol; 5'-deoxyribose; Bis-molybdopterin guanine dinucleotide; Heme O; Lipoate (protein bound); Siroheme.